A KEGG organism pathway
Organism: Methylosinus sp. C49 (Prokaryotes > Bacteria > Alphaproteobacteria > Methylosinus)
Derived from the reference map by orthology, which does not show that the pathway is active here.

## Reactions
- 5-Oxopentanoate <=> Glutarate. 5-Oxopentanoate + NAD+ + H2O <=> Glutarate + NADH + H+ (R02401, EC 1.2.1.20). Catalysed by succinate-semialdehyde dehydrogenase / glutarate-semialdehyde dehydrogenase: davD (MSC49_26020).
- Crotonoyl-CoA => (S)-3-Hydroxybutanoyl-CoA. (S)-3-Hydroxybutanoyl-CoA <=> Crotonoyl-CoA + H2O (R03026, EC 4.2.1.17). Catalysed by enoyl-CoA hydratase: MSC49_30920; 3-hydroxyacyl-CoA dehydrogenase / enoyl-CoA hydratase / 3-hydroxybutyryl-CoA epimerase: fadB (MSC49_35300).
- (S)-3-Hydroxybutanoyl-CoA <=> Acetoacetyl-CoA. (S)-3-Hydroxybutanoyl-CoA + NAD+ <=> Acetoacetyl-CoA + NADH + H+ (R01975, EC 1.1.1.35). Catalysed by 3-hydroxyacyl-CoA dehydrogenase / enoyl-CoA hydratase / 3-hydroxybutyryl-CoA epimerase: fadB.
- Acetoacetyl-CoA => Acetyl-CoA. 2 Acetyl-CoA <=> CoA + Acetoacetyl-CoA (R00238, EC 2.3.1.9). Catalysed by acetyl-CoA C-acetyltransferase: MSC49_08750, phbA (MSC49_18310), thlA (MSC49_32460), MSC49_35310.
- D-Lysine <=> 6-Amino-2-oxohexanoate (R13034). Catalysed by D-lysine oxidase: MSC49_00050.
- L-2-Aminoadipate 6-semialdehyde <=> L-2-Aminoadipate (R13037). Catalysed by L-aminoadipate-semialdehyde dehydrogenase: MSC49_09410.
- 2-Oxoadipate => (R)-2-Hydroxyglutarate. 2-Oxoadipate + Oxygen <=> (R)-2-Hydroxyglutarate + CO2 (R13011, EC 1.13.11.93). Catalysed by 2-oxoadipate dioxygenase/decarboxylase: MSC49_09400.
- [Dihydrolipoyllysine-residue succinyltransferase] S-glutaryldihydrolipoyllysine => Glutaryl-CoA. Glutaryl-CoA + Enzyme N6-(dihydrolipoyl)lysine <=> CoA + [Dihydrolipoyllysine-residue succinyltransferase] S-glutaryldihydrolipoyllysine (R02571, EC 2.3.1.61). Catalysed by 2-oxoglutarate dehydrogenase E2 component (dihydrolipoamide succinyltransferase): sucB2 (MSC49_15170).
- Enzyme N6-(dihydrolipoyl)lysine => Enzyme N6-(lipoyl)lysine. Enzyme N6-(dihydrolipoyl)lysine + NAD+ <=> Enzyme N6-(lipoyl)lysine + NADH + H+ (R07618, EC 1.8.1.4). Catalysed by dihydrolipoyl dehydrogenase: lpdA2 (MSC49_07820), lpdA1 (MSC49_17140).
- L-Lysine <=> (3S)-3,6-Diaminohexanoate (R00461, EC 5.4.3.2). Catalysed by lysine 2,3-aminomutase: MSC49_04450.

The pathway described above: Lysine degradation - Methylosinus sp. C49
KEGG pathway mecq00310
Class: Metabolism > Amino acid metabolism
